MapMan bin: Vesicle trafficking > post-Golgi trafficking > target membrane fusion > membrane fusion complexes > Qb-type SNARE components > GOS-group component
Species: Brassica rapa
Database: MapMan bin assignment (PLAZA 5.0)
Identifier: 22.3.5.1.2.3
Parent bin: Vesicle trafficking > post-Golgi trafficking > target membrane fusion > membrane fusion complexes > Qb-type SNARE components

Genes assigned to this bin (5):
- BraA04t18832Z
- BraA03t11712Z
- BraA09t41485Z
- BraA08t35069Z
- BraA06t24363Z
